Nitrogen metabolism in Tetzosporium hominis
Subsystem of 2020506.3 (emmamglass/ProbioticsAndWomensHealth), a genome-scale metabolic model of Tetzosporium hominis. It holds 4 reactions and 11 genes.
The model file names no subsystems; reactions are grouped by the subsystem or pathway that their identifiers have in BiGG, VMH, KEGG or MetaCyc, so a group may be only a fragment of its pathway.
Identifiers like psyh:D0S48_05850 are KEGG genes, often of other species, which seem to stand in for this genome's matching genes.

reaction | equation | compartment | EC | gene rule | PMID
rxn01016_c: ATP:carbamate phosphotransferase | Carbamate + ATP ⇌ ADP + Carbamoylphosphate | cytosol | 2.7.2.2 | psyh:D0S48_05850 or psyh:D0S48_05855 or bli:BL02276 or bpb:bpr_I2540 or bli:BL03246 or haxi:HAALTHF_04080n | -
rxn06874_c: reduced ferredoxin:dinitrogen oxidoreductase (ATP-hydrolysing) | N2 + 16 H2O + 16 ATP + 8 Reducedferredoxin ⇌ H2 + 16 ADP + 16 Phosphate + 2 NH3 + 6 H+ + 8 Oxidizedferredoxin | cytosol | 1.18.6.1 | tsy:THSYN_08885 or cad:Curi_c03680 or metf:CFE53_03355 | -
rxn14250_c: ethylnitronate:oxygen 2-oxidoreductase (nitrite-forming) | Ethylnitronate + O2 + H+ + FMNH2 ⇌ H2O + FMN + Acetaldehyde + Nitrite | cytosol | 1.13.12.16 | pmar:B0X71_17535 | -
rxn14028_c: ammonium-hydroxide:NADP+ oxidoreductase | 3 NADH + 4 H+ + Nitrite → NH4OH + H2O + 3 NAD | cytosol | 1.7.1.4 | ddh:Desde_2608 | -

Genes: psyh:D0S48_05850, psyh:D0S48_05855, bli:BL02276, bpb:bpr_I2540, bli:BL03246, haxi:HAALTHF_04080n, tsy:THSYN_08885, cad:Curi_c03680, metf:CFE53_03355, pmar:B0X71_17535, ddh:Desde_2608